A KEGG organism pathway
Organism: Cavia porcellus (domestic guinea pig) (Eukaryotes > Animals > Mammals > Rodents)
Projected from a reference pathway through KEGG orthologs, so not all of it need apply to this organism.

Interactions and regulation (reference wiring, genes placed by orthology)
* Lyn phosphorylates Cd79a, Cd79b, Btk, Syk and Cd19.
* Lyn activates Dapp1 by phosphorylation.
* Lyn activates Bank1.
* Syk phosphorylates Blnk and Plcg2.
* Syk activates Pik3ap1 by phosphorylation.
* Blnk binds Btk and Grb2.
* Btk phosphorylates Plcg2.
* Plcg2 binds Blnk.
* Plcg2 is linked to Rasgrp3 and Prkcb via Diacylglycerol.
* Plcg2 activates D-myo-Inositol 1,4,5-trisphosphate.
* Prkcb activates Card11 by phosphorylation.
* Rasgrp3 activates Hras/Kras/Nras.
* Hras/Kras/Nras acts indirectly on Fos/Jun.
* Hras/Kras/Nras activates Raf1.
* Raf1 activates Map2k1/Map2k2 by phosphorylation.
* Map2k1/Map2k2 activates Mapk1/Mapk3 by phosphorylation.
* Mapk1/Mapk3 activates Fos/Jun by phosphorylation.
* Grb2 binds Sos1/Sos2.
* Sos1/Sos2 activates Rasgrp3.
* Pik3ap1 binds Pik3cd group (Pik3cd, Pik3cb, Pik3ca, Pik3r1, Pik3r2, Pik3r3).
* Pik3cd group is linked to Akt1/Akt2/Akt3 via Phosphatidylinositol-3,4,5-trisphosphate.
* Akt1/Akt2/Akt3 inhibits Gsk3b by phosphorylation.
* Akt1/Akt2/Akt3 phosphorylates the complex of Ikbkb + Ikbkg + Chuk.
* Dapp1 activates Rac1/Rac2/Rac3.
* Bank1 binds Plcg2.
* Cd19 activates Pik3cd group and Vav1/Vav3/Vav2.
* Ptpn6 binds 100725991 [LILR], Cd22 and Cd72.
* Ptpn6 inhibits Btk and Syk by dephosphorylation.
* Blk binds Bank1.
* Blk activates Plcg2 by phosphorylation.
* Vav1/Vav3/Vav2 binds Blnk.
* Vav1/Vav3/Vav2 activates Rac1/Rac2/Rac3.
* Calcium cation activates Ppp3cb group (Ppp3cb, Ppp3cc, Ppp3ca, Ppp3r1, Ppp3r2).
* Ppp3cb group dephosphorylates Nfatc2/Nfatc1/Nfatc3.
* Inpp5d/Inppl1 binds Fcgr2b.
* Inpp5d/Inppl1 inhibits Phosphatidylinositol-3,4,5-trisphosphate by dephosphorylation.
* The complex of Malt1 + Bcl10 + Card11 activates Ikbkg by ubiquitination.
* Ikbkb phosphorylates Nfkbib/Nfkbia/Nfkbie.
* Nfkbib/Nfkbia/Nfkbie dissociates from Nfkb1/Rela.

Genes
* Pik3cd (100720622): phosphatidylinositol 4,5-bisphosphate 3-kinase catalytic subunit delta isoform isoform X1 [K00922; EC 2.7.1.153]
* Pik3cb (100727986): phosphatidylinositol 4,5-bisphosphate 3-kinase catalytic subunit beta isoform [K00922; EC 2.7.1.153]
* Pik3ca (100735084): LOW QUALITY PROTEIN: phosphatidylinositol 4,5-bisphosphate 3-kinase catalytic subunit alpha isoform [K00922; EC 2.7.1.153]
* Nfkb1 (100730075): nuclear factor NF-kappa-B p105 subunit isoform X1 [K02580]
* Nfkbib (100734800): NF-kappa-B inhibitor beta isoform X1 [K02581]
* Pik3r1 (100730242): LOW QUALITY PROTEIN: phosphatidylinositol 3-kinase regulatory subunit alpha [K02649]
* Pik3r2 (100734044): phosphatidylinositol 3-kinase regulatory subunit beta [K02649]
* Pik3r3 (100734206): phosphatidylinositol 3-kinase regulatory subunit gamma isoform X1 [K02649]
* Hras (100735038): GTPase HRas isoform X1 [K02833]
* Gsk3b (100714392): glycogen synthase kinase-3 beta isoform X2 [K03083; EC 2.7.11.26]
* Inpp5d (100722743): phosphatidylinositol 3,4,5-trisphosphate 5-phosphatase 1 isoform X1 [K03084; EC 3.1.3.86]
* Sos1 (100721165): LOW QUALITY PROTEIN: son of sevenless homolog 1 [K03099]
* Sos2 (100726398): son of sevenless homolog 2 [K03099]
* Cr2 (101787675): LOW QUALITY PROTEIN: complement receptor type 2 [K04012]
* Ppp3cb (100725315): serine/threonine-protein phosphatase 2B catalytic subunit beta isoform isoform X1 [K04348; EC 3.1.3.16]
* Ppp3cc (100727741): serine/threonine-protein phosphatase 2B catalytic subunit gamma isoform isoform X1 [K04348; EC 3.1.3.16]
* Ppp3ca (100728974): serine/threonine-protein phosphatase 2B catalytic subunit alpha isoform [K04348; EC 3.1.3.16]
* Grb2 (100715453): growth factor receptor-bound protein 2 [K04364]
* Raf1 (100720110): RAF proto-oncogene serine/threonine-protein kinase isoform X2 [K04366; EC 2.7.11.1]
* Map2k1 (100712888): dual specificity mitogen-activated protein kinase kinase 1 isoform X2 [K04368; EC 2.7.12.2]
* Map2k2 (100728923): dual specificity mitogen-activated protein kinase kinase 2 [K04369; EC 2.7.12.2]
* Mapk1 (100715180): mitogen-activated protein kinase 1 [K04371; EC 2.7.11.24]
* Mapk3 (100725692): mitogen-activated protein kinase 3 [K04371; EC 2.7.11.24]
* Fos (100713572): proto-oncogene c-Fos [K04379]
* Rac1 (100727219): ras-related C3 botulinum toxin substrate 1 isoform X2 [K04392]
* Nfatc1 (100730044): nuclear factor of activated T-cells, cytoplasmic 1 isoform X4 [K04446]
* Jun (100728775): LOW QUALITY PROTEIN: transcription factor AP-1 [K04448]
* Akt1 (100714724): RAC-alpha serine/threonine-protein kinase [K04456; EC 2.7.11.1]
* Akt2 (100719925): RAC-beta serine/threonine-protein kinase [K04456; EC 2.7.11.1]
* Akt3 (100724315): LOW QUALITY PROTEIN: RAC-gamma serine/threonine-protein kinase [K04456; EC 2.7.11.1]
* Chuk (100726357): inhibitor of nuclear factor kappa-B kinase subunit alpha isoform X1 [K04467; EC 2.7.11.10]
* Nfkbia (100723189): NF-kappa-B inhibitor alpha [K04734]
* Rela (100724366): transcription factor p65 isoform X1 [K04735]
* Ptpn6 (100723417): tyrosine-protein phosphatase non-receptor type 6 [K05697; EC 3.1.3.48]
* Vav1 (100713221): LOW QUALITY PROTEIN: proto-oncogene vav [K05730]
* Vav3 (100714719): guanine nucleotide exchange factor VAV3 isoform X2 [K05730]
* Vav2 (100728155): guanine nucleotide exchange factor VAV2 isoform X1 [K05730]
* Lyn (100714653): tyrosine-protein kinase Lyn isoform X1 [K05854; EC 2.7.10.2]
* Syk (100716985): tyrosine-protein kinase SYK isoform X1 [K05855; EC 2.7.10.2]
* Plcg2 (100726796): 1-phosphatidylinositol 4,5-bisphosphate phosphodiesterase gamma-2 isoform X2 [K05859; EC 3.1.4.11]
* Nfkbie (100729666): NF-kappa-B inhibitor epsilon isoform X1 [K05872]
* Ppp3r1 (100721882): calcineurin subunit B type 1 [K06268]
* Ppp3r2 (106027879): calcineurin subunit B type 2 [K06268]
* Cd19 (100135497): B-lymphocyte antigen CD19 isoform X1 [K06465]
* Cd22 (100720690): CD22 antigen [K06467]
* Cd72 (100727777): CD72 antigen [K06504]
* Cd79a (100724815): CD79A antigen [K06506]
* Cd79b (100718014): CD79B antigen [K06507]
* Cd81 (100733687): CD81 antigen [K06508]
* 100725991: leukocyte immunoglobulin-like receptor subfamily A member 5 [K06512]
* Ikbkb (100724538): inhibitor of nuclear factor kappa-B kinase subunit beta isoform X1 [K07209; EC 2.7.11.10]
* Ikbkg (100722308): NF-kappa-B essential modulator isoform X1 [K07210]
* Card11 (100725653): caspase recruitment domain-containing protein 11 [K07367]
* Bcl10 (100729772): B-cell CLL/lymphoma 10 [K07368]
* Malt1 (100729667): LOW QUALITY PROTEIN: mucosa-associated lymphoid tissue lymphoma translocation protein 1 [K07369; EC 3.4.22.-]
* Btk (100714123): tyrosine-protein kinase BTK [K07370; EC 2.7.10.2]
* Blnk (100712978): B-cell linker protein [K07371]
* Kras (100716262): GTPase KRas isoform X3 [K07827]
* Nras (100135584): GTPase NRas [K07828]
* Rac2 (100731468): ras-related C3 botulinum toxin substrate 2 isoform X1 [K07860]
* Rac3 (100736181): ras-related C3 botulinum toxin substrate 3 isoform X1 [K07861]
* Blk (100714723): tyrosine-protein kinase Blk [K08890; EC 2.7.10.2]
* Dapp1 (100734806): dual adapter for phosphotyrosine and 3-phosphotyrosine and 3-phosphoinositide [K12229]
* Pik3ap1 (100714359): phosphoinositide 3-kinase adapter protein 1 [K12230]
* Rasgrp3 (100712845): ras guanyl-releasing protein 3 isoform X1 [K12362]
* Fcgr2b (100192391): low affinity immunoglobulin gamma Fc region receptor II precursor [K12560]
* Inppl1 (100725170): phosphatidylinositol 3,4,5-trisphosphate 5-phosphatase 2 isoform X1 [K15909; EC 3.1.3.86]
* Nfatc2 (100722868): nuclear factor of activated T-cells, cytoplasmic 2 [K17332]
* Nfatc3 (100728433): LOW QUALITY PROTEIN: nuclear factor of activated T-cells, cytoplasmic 3 [K17333]
* Prkcb (100717697): protein kinase C beta type [K19662; EC 2.7.11.13]
* Bank1 (100729534): B-cell scaffold protein with ankyrin repeats [K26239]

The pathway described above: B cell receptor signaling pathway - Cavia porcellus (domestic guinea pig)
KEGG pathway cpoc04662
Class: Organismal Systems > Immune system

B cells are an important component of adaptive immunity. They produce and secrete millions of different antibody molecules, each of which recognizes a different (foreign) antigen. The B cell receptor (BCR) is an integral membrane protein complex that is composed of two immunoglobulin (Ig) heavy chains, two Ig light chains and two heterodimers of Ig-alpha and Ig-beta. After BCR ligation by antigen, three main protein tyrosine kinases (PTKs) -the SRC-family kinase LYN, SYK and the TEC-family kinase BTK- are activated. Phosphatidylinositol 3-kinase (PI3K) and phospholipase C-gamma 2 (PLC-gamma 2) are important downstream effectors of BCR signalling. This signalling ultimately results in the expression of immediate early genes that further activate the expression of other genes involved in B cell proliferation, differentiation and Ig production as well as other processes.
